Organism: Porphyromonas catoniae ATCC 51270. Proteins placed by automatic annotation (unreviewed entries).

Sub-pathway: pyridoxal 5'-phosphate from pyridoxine 5'-phosphate
Step 1 of 1: pyridoxal 5'-phosphate synthase (EC 1.4.3.5). Genes: pdxH (HMPREF0636_1529, Z4WRK3)
  pyridoxine 5'-phosphate + O2 = pyridoxal 5'-phosphate + H2O2 [RHEA:15149]
  pyridoxamine 5'-phosphate + O2 + H2O = pyridoxal 5'-phosphate + H2O2 + NH4(+) [RHEA:15817]

Pathway: pyridoxal 5'-phosphate salvage (cofactor metabolism) in Porphyromonas catoniae ATCC 51270.
